# Cell cycle organisation > mitosis and meiosis > chromatin condensation > condensin I complex > component CAP-D2A

Organism: Triticum turgidum
Source: MapMan bin assignment (PLAZA 5.0)

Genes assigned to this bin (2):
- TRITD2Av1G036800
- TRITD2Bv1G046930

Identifier: 13.3.1.2.1
Parent bin: Cell cycle organisation > mitosis and meiosis > chromatin condensation > condensin I complex
